TCA cycle VI (Helicobacter) in Corynebacterium pseudopelargi
Subsystem of Corynebacterium-Pseudopelargi (paromita98/RECONSTRUCTION-OF-GENOME-SCALE-METABOLIC-MODEL), a genome-scale metabolic model of Corynebacterium pseudopelargi. It holds 27 reactions and 6 genes.

1. (S)-Malate:oxygen oxidoreductase, EC 1.1.5.4, 1.1.3.3
   O2 + L-Malate → H2O2 + Oxaloacetate  (cytosol)
   Genes: NZ_CP033898_1_936139_937590

2. acetyl-CoA:oxaloacetate C-acetyltransferase (thioester-hydrolysing), EC 2.3.3.3, 2.3.3.16, 2.3.3.1, 4.1.3.7
   H2O + Acetyl-CoA + Oxaloacetate → H+ + CoA + Citrate  (cytosol)

3. citrate hydroxymutase, EC 4.2.1.3, 4.2.1.4
   Citrate ⇌ Isocitrate  (cytosol)
   Genes: NZ_CP033898_1_1172510_1169700

4. Isocitrate:NADP+ oxidoreductase (decarboxylating), EC 1.1.1.42
   NADP + Isocitrate → CO2 + 2-Oxoglutarate + NADPH  (cytosol)
   Genes: NZ_CP033898_1_1877828_1880023

5. 2-oxoglutarate synthase, EC 1.2.7.3, 1.2.7.9
   H+ + CO2 + Succinyl-CoA + 2 Reducedferredoxin ⇌ 2-Oxoglutarate + CoA + 2 Oxidizedferredoxin  (cytosol)

6. Isocitrate:NADP+ oxidoreductase (decarboxylating), EC 1.1.1.42
   NADP + Isocitrate ⇌ H+ + NADPH + Oxalosuccinate  (cytosol)
   Genes: NZ_CP033898_1_1877828_1880023

7. oxalosuccinate carboxy-lyase (2-oxoglutarate-forming), EC 1.1.1.42
   H+ + Oxalosuccinate → CO2 + 2-Oxoglutarate  (cytosol)
   Genes: NZ_CP033898_1_1877828_1880023

8. Isocitrate:NADP+ oxidoreductase, EC 1.1.1.42
   NADP + D-threo-Isocitric acid ⇌ H+ + NADPH + Oxalosuccinate  (cytosol)
   Genes: NZ_CP033898_1_1877828_1880023

9. Isocitrate:NADP+ oxidoreductase, EC 1.1.1.42
   NADP + D-erythro-Isocitric acid ⇌ H+ + NADPH + Oxalosuccinate  (cytosol)
   Genes: NZ_CP033898_1_1877828_1880023

10. isocitrate hydro-lyase (cis-aconitate-forming), EC 4.2.1.3, 4.2.1.4
   Isocitrate ⇌ H2O + cis-Aconitate  (cytosol)
   Genes: NZ_CP033898_1_1172510_1169700

11. citrate hydro-lyase (cis-aconitate-forming), EC 4.2.1.3, 4.2.1.4
   Citrate ⇌ H2O + cis-Aconitate  (cytosol)
   Genes: NZ_CP033898_1_1172510_1169700

12. isocitrate hydro-lyase (cis-aconitate-forming), EC 4.2.1.3, 4.2.1.4
   D-threo-Isocitric acid ⇌ H2O + cis-Aconitate  (cytosol)
   Genes: NZ_CP033898_1_1172510_1169700

13. isocitrate hydro-lyase (cis-aconitate-forming), EC 4.2.1.3, 4.2.1.4
   D-erythro-Isocitric acid ⇌ H2O + cis-Aconitate  (cytosol)
   Genes: NZ_CP033898_1_1172510_1169700

14. citrate hydroxymutase, EC 4.2.1.3, 4.2.1.4
   Citrate ⇌ D-threo-Isocitric acid  (cytosol)
   Genes: NZ_CP033898_1_1172510_1169700

15. Isocitrate:NADP+ oxidoreductase (decarboxylating), EC 1.1.1.42
   NADP + D-threo-Isocitric acid → CO2 + 2-Oxoglutarate + NADPH  (cytosol)
   Genes: NZ_CP033898_1_1877828_1880023

16. citrate hydroxymutase, EC 4.2.1.3, 4.2.1.4
   Citrate ⇌ D-erythro-Isocitric acid  (cytosol)
   Genes: NZ_CP033898_1_1172510_1169700

17. Isocitrate:NADP+ oxidoreductase (decarboxylating), EC 1.1.1.42
   NADP + D-erythro-Isocitric acid → CO2 + 2-Oxoglutarate + NADPH  (cytosol)
   Genes: NZ_CP033898_1_1877828_1880023

18. (S)-malate hydro-lyase (fumarate-forming), EC 4.2.1.2
   L-Malate ⇌ H2O + Fumarate  (cytosol)
   Genes: NZ_CP033898_1_1201986_1203389 or NZ_CP033898_1_1567044_1568423

19. fumarate reductase, EC 1.3.5.1
   Fumarate + Menaquinol 8 → Succinate + Menaquinone 8  (cytosol)

20. fumarate reductase complex (i.e. FRD, involved in anaerobic respiration, repressed in aerobic respiration), EC 1.3.5.1
   Succinate + Ubiquinone-8 → Fumarate + Ubiquinol-8  (cytosol)
   Genes: NZ_CP033898_1_2139553_2138837

21. fumarate reductase, EC 1.3.5.1
   Fumarate + 2-Demethylmenaquinol 8 → Succinate + 2-Demethylmenaquinone 8  (cytosol)

22. Succinic dehydrogenase, EC 1.3.5.1
   Succinate + Ubiquinone-6 → Fumarate + Ubiquinol-6  (cytosol)
   Genes: NZ_CP033898_1_2139553_2138837

23. succinate dehydrogenase (menaquinol 7:0 proton), EC 1.3.5.1
   Fumarate [cytosol] + mql7 [extracellular space] ⇌ Succinate [cytosol] + Menaquinone 7 [extracellular space]

24. succinate dehydrogenase (methylmenaquinol 7: 0proton), EC 1.3.5.1
   Fumarate [cytosol] + methymenaquinol 7 [extracellular space] → Succinate [cytosol] + methylmenaquinone 7 [extracellular space]

25. Malate dehydrogenase (menaquinone 8 as acceptor), EC 1.1.5.4, 1.1.3.3
   L-Malate + Menaquinone 8 → Oxaloacetate + Menaquinol 8  (cytosol)
   Genes: NZ_CP033898_1_936139_937590

26. FAD-dependent malate dehydrogenase, EC 1.1.5.4, 1.1.3.3
   L-Malate + Ubiquinone-8 → Oxaloacetate + Ubiquinol-8  (cytosol)
   Genes: NZ_CP033898_1_936139_937590

27. MDH4, EC 1.1.5.4, 1.1.3.3
   L-Malate + Menaquinone6 → Oxaloacetate + Menaquinol6  (cytosol)
   Genes: NZ_CP033898_1_936139_937590